Organism: Callorhinchus milii. Proteins placed by automatic annotation (unreviewed entries).

Sub-pathway: serotonin from L-tryptophan
Step 1 of 2: tryptophan 5-monooxygenase (EC 1.14.16.4). Genes: LOC103185330 (A0A4W3GFF8), LOC103174831 (A0A4W3I6R9)
  (6R)-L-erythro-5,6,7,8-tetrahydrobiopterin + L-tryptophan + O2 = 5-hydroxy-L-tryptophan + (4aS,6R)-4a-hydroxy-L-erythro-5,6,7,8-tetrahydrobiopterin [RHEA:16709]

Pathway: serotonin biosynthesis (aromatic compound metabolism) in Callorhinchus milii.
